Signaling pathways regulating pluripotency of stem cells - Cricetulus griseus (Chinese hamster)
KEGG pathway cge04550
Organism: Cricetulus griseus (Chinese hamster) (Eukaryotes > Animals > Mammals > Rodents)
Genes are placed on KEGG's reference pathway by orthology. The organism may not use every step.
Class: Cellular Processes > Cellular community - eukaryotes

Pluripotent stem cells (PSCs) are basic cells with an indefinite self-renewal capacity and the potential to generate all the cell types of the three germinal layers. The types of PSCs known to date include embryonic stem (ES) and induced pluripotent stem (iPS) cells. ES cells are derived from the inner cell mass (ICM) of blastocyst-stage embryos. iPS cells are generated by reprogramming somatic cells back to pluripotent state with defined reprogramming factors, Oct4, Sox2, Klf4 and c-Myc (also known as Yamanaka factors). PSCs including ES cells and iPS cells are categorized into two groups by their morphology, gene expression profile and external signal dependence. Conventional mouse-type ES/iPS cells are called 'naive state' cells. They are mainly maintained under the control of LIF and BMP signaling. On the other hand, human-type ES/iPS cells, which are in need of Activin and FGF signaling, are termed 'primed state'. However, these signaling pathways converge towards the activation of a core transcriptional network that is similar in both groups and involves OCt4, Nanog and Sox2. The three transcription factors and their downstream target genes coordinately promote self-renewal and pluripotency.

Interactions and regulation (reference wiring, genes placed by orthology)
* Lif activates Lifr/Il6st.
* Lifr/Il6st activates Jak1/Jak2/Jak3, Grb2 and Pik3ca group (Pik3ca, Pik3cb, Pik3cd, Pik3r1, Pik3r2, 100774067 [PIK3R1_2_3]).
* Pik3ca group indirectly activates Akt3/Akt2/Akt1.
* Grb2 indirectly activates Map2k1 group (Map2k1, Map2k2, 103158537 [MAP2K1], 113835540 [MAP2K1]).
* Map2k1 group activates Mapk3/Mapk1 by phosphorylation.
* Mapk3/Mapk1 inhibits Tbx3.
* Tbx3 induces expression of Nanog.
* Nanog induces expression of Pou5f1.
* Pou5f1 induces expression of Sox2.
* Sox2 induces expression of Nanog.
* Jak1/Jak2/Jak3 activates Stat3.
* Stat3 induces expression of Klf4 and Myc.
* Klf4 induces expression of Sox2.
* Inhba group (Inhba, Inhbb, Inhbc, Inhbe) activates Acvr1b group (Acvr1b, Acvr1c, Acvr2a, Acvr2b).
* Acvr1b group activates Smad2/Smad3.
* Nodal activates Acvr1b group.
* Bmp4 activates Bmpr1a group (Bmpr1a, Acvr1, Bmpr2, 100774629 [BMPR1B]).
* Bmpr1a group activates Smad1 group (Smad1, Smad5, Smad9, 100756412 [SMAD1], 100774946 [SMAD1], 113830739 [SMAD1], 113830754 [SMAD1], 113837941 [SMAD1], 113837974 [SMAD1], 113838058 [SMAD1], 113838231 [SMAD1], 113838323 [SMAD1], 113838325 [SMAD1], 113838327 [SMAD1], 113838332 [SMAD1], 113838333 [SMAD1], 113838335 [SMAD1], 113838575 [SMAD1], 113838576 [SMAD1], 113838579 [SMAD1], 113838585 [SMAD1], 113838617 [SMAD1], 113838618 [SMAD1], 113838655 [SMAD1], 113838723 [SMAD1], 113838725 [SMAD1], 113838760 [SMAD1], 113838795 [SMAD1], 113838826 [SMAD1], 113838851 [SMAD1], 113838868 [SMAD1], 113838875 [SMAD1], 113838915 [SMAD1], 113838959 [SMAD1], 113839010 [SMAD1], 113839037 [SMAD1], 113839048 [SMAD1], 113839079 [SMAD1], 113839093 [SMAD1], 113839150 [SMAD1], 118239754 [SMAD1], 118239765 [SMAD1]).
* Bmpr1a group indirectly inhibits Mapk3/Mapk1 and Mapk14 group (Mapk14, Mapk12, Mapk11, Mapk13).
* Smad1 group induces expression of Dusp9 and Id1 group (Id1, Id2, Id3, 113835065 [ID4]).
* Smad1 group binds Smad4.
* Dusp9 inhibits Mapk3/Mapk1.
* Wnt1 group (Wnt1, Wnt2, Wnt2b, Wnt3a, Wnt4, Wnt5b, Wnt5a, Wnt6, Wnt7b, Wnt7a, Wnt8a, Wnt8b, Wnt9a, Wnt9b, Wnt10b, Wnt10a, Wnt11, Wnt16, 100774849 [WNT3]) activates Fzd2 group (Fzd2, Fzd3, Fzd4, Fzd5, Fzd6, Fzd7, Fzd1, Fzd10, Fzd9, 113834637 [FZD5_8]).
* Fzd2 group activates Dvl2/Dvl1/Dvl3.
* Dvl2/Dvl1/Dvl3 inhibits Gsk3b.
* Gsk3b inhibits Ctnnb1 by phosphorylation.
* Ctnnb1 inhibits Tcf3.
* Tcf3 represses expression of Esrrb.
* The complex of Apc/Apc2 + Axin1/Axin2 + Ctnnb1 activates Tcf7.
* Smad2/Smad3 binds Smad4.
* Fgf2 activates Fgfr1 group (Fgfr1, Fgfr2, Fgfr3, Fgfr4).
* Fgfr1 group activates Hras group (Hras, Kras, Nras, 100771078 [KRAS], 113837633 [KRAS], 113837935 [KRAS], 113837956 [KRAS], 113837960 [KRAS], 113838098 [KRAS], 113838146 [KRAS], 113838228 [KRAS], 113838326 [KRAS], 113838417 [KRAS], 113838488 [KRAS], 113838583 [KRAS], 113838653 [KRAS], 113838676 [KRAS], 113838679 [KRAS], 113838692 [KRAS], 113838722 [KRAS], 113838746 [KRAS], 113838796 [KRAS], 113838818 [KRAS], 113838871 [KRAS], 113838872 [KRAS], 113838876 [KRAS], 113838892 [KRAS], 113838898 [KRAS], 113838914 [KRAS], 113838921 [KRAS], 113838942 [KRAS], 113838943 [KRAS], 113839007 [KRAS], 113839011 [KRAS], 113839127 [KRAS], 118239746 [KRAS], 118239767 [KRAS], 118239768 [KRAS], 118239770 [KRAS], 118239801 [KRAS], 118239825 [KRAS]) and Pik3ca group.
* Hras group activates Raf1.
* Raf1 activates Map2k1 group by phosphorylation.
* Igf1 activates Igf1r.
* Igf1r activates Pik3ca group.
* Wnt1 group activates Fzd2 group.
* Gsk3b inhibits Myc by phosphorylation.

Genes
* Wnt2 (100752722): protein Wnt-2 [K00182]
* Wnt2b (100761413): protein Wnt-2b [K00182]
* Wnt3a (100764164): protein Wnt-3a isoform X2 [K00312]
* 100774849: proto-oncogene Wnt-3 isoform X2 [K00312]
* Wnt4 (100769003): protein Wnt-4 isoform X3 [K00408]
* Wnt5b (100753017): protein Wnt-5b isoform X2 [K00444]
* Wnt5a (100753089): protein Wnt-5a [K00444]
* Wnt6 (100751289): protein Wnt-6 isoform X2 [K00445]
* Wnt7b (100755799): protein Wnt-7b isoform X1 [K00572]
* Wnt7a (100772978): protein Wnt-7a isoform X2 [K00572]
* Wnt8a (100752907): protein Wnt-8a isoform X2 [K00714]
* Wnt8b (100775075): protein Wnt-8b [K00714]
* Pik3ca (100689251): phosphatidylinositol 4,5-bisphosphate 3-kinase catalytic subunit alpha isoform isoform X1 [K00922; EC 2.7.1.153]
* Pik3cb (100689252): phosphatidylinositol 4,5-bisphosphate 3-kinase catalytic subunit beta isoform isoform X2 [K00922; EC 2.7.1.153]
* Pik3cd (100769225): phosphatidylinositol 4,5-bisphosphate 3-kinase catalytic subunit delta isoform isoform X2 [K00922; EC 2.7.1.153]
* Wnt9a (100764466): protein Wnt-9a isoform X2 [K01064]
* Wnt9b (100766088): protein Wnt-9b isoform X2 [K01064]
* Wnt10b (100766340): protein Wnt-10b [K01357]
* Wnt10a (100770174): protein Wnt-10a [K01357]
* Wnt11 (100774690): protein Wnt-11 isoform X1 [K01384]
* Wnt16 (100764115): protein Wnt-16 [K01558]
* Apc (100750563): adenomatous polyposis coli protein isoform X2 [K02085]
* Apc2 (100767273): adenomatous polyposis coli protein 2 isoform X2 [K02085]
* Ctnnb1 (100773307): catenin beta-1 [K02105]
* Axin1 (100758169): axin-1 isoform X1 [K02157]
* Fzd2 (100763109): frizzled-2 isoform X2 [K02235]
* Fzd3 (100751712): frizzled-3 isoform X1 [K02329]
* Dvl2 (100762587): segment polarity protein dishevelled homolog DVL-2 isoform X2 [K02353]
* Dvl1 (100770288): segment polarity protein dishevelled homolog DVL-1 isoform X4 [K02353]
* Dvl3 (100773535): segment polarity protein dishevelled homolog DVL-3 isoform X2 [K02353]
* Fzd4 (100756296): frizzled-4 [K02354]
* Fzd5 (100762351): frizzled-5 isoform X2 [K02375]
* 113834637: frizzled-8 [K02375]
* Fzd6 (100774509): frizzled-6 isoform X2 [K02376]
* Fzd7 (100766658): frizzled-7 isoform X2 [K02432]
* Fzd1 (100770917): frizzled-1 isoform X2 [K02432]
* Tcf7 (100757390): transcription factor 7 isoform X2 [K02620]
* Pik3r1 (100750761): phosphatidylinositol 3-kinase regulatory subunit alpha isoform X1 [K02649]
* Pik3r2 (100771181): phosphatidylinositol 3-kinase regulatory subunit beta isoform X2 [K02649]
* 100774067: phosphatidylinositol 3-kinase regulatory subunit gamma isoform X1 [K02649]
* Hras (100773737): GTPase HRas isoform X2 [K02833]
* Fzd10 (100755785): frizzled-10 isoform X2 [K02842]
* Fzd9 (100761155): frizzled-9 isoform X2 [K02842]
* Gsk3b (100760865): glycogen synthase kinase-3 beta isoform X7 [K03083; EC 2.7.11.26]
* Wnt1 (100766046): proto-oncogene Wnt-1 [K03209]
* Fgfr1 (100773586): fibroblast growth factor receptor 1 isoform X1 [K04362; EC 2.7.10.1]
* Grb2 (100769627): growth factor receptor-bound protein 2 isoform X1 [K04364]
* Raf1 (100769018): RAF proto-oncogene serine/threonine-protein kinase [K04366; EC 2.7.11.1]
* Map2k1 (100689403): dual specificity mitogen-activated protein kinase kinase 1 [K04368; EC 2.7.12.2]
* 103158537: Unknown dual specificity mitogen-activated protein kinase kinase 1-like isoform X2 [K04368; EC 2.7.12.2]
* 113835540: dual specificity mitogen-activated protein kinase kinase 1-like isoform X1 [K04368; EC 2.7.12.2]
* Map2k2 (100774204): dual specificity mitogen-activated protein kinase kinase 2 isoform X2 [K04369; EC 2.7.12.2]
* Mapk3 (100753149): mitogen-activated protein kinase 3 isoform X2 [K04371; EC 2.7.11.24]
* Mapk1 (100759514): mitogen-activated protein kinase 1 isoform X2 [K04371; EC 2.7.11.24]
* Myc (100773301): myc proto-oncogene protein isoform X2 [K04377]
* Axin2 (100750382): axin-2 [K04385]
* Mapk14 (100689104): mitogen-activated protein kinase 14 isoform X3 [K04441; EC 2.7.11.24]
* Mapk12 (100754042): mitogen-activated protein kinase 12 isoform X1 [K04441; EC 2.7.11.24]
* Mapk11 (100759172): mitogen-activated protein kinase 11 isoform X2 [K04441; EC 2.7.11.24]
* Mapk13 (100763519): mitogen-activated protein kinase 13 isoform X2 [K04441; EC 2.7.11.24]
* Jak2 (100769337): tyrosine-protein kinase JAK2 [K04447; EC 2.7.10.2]
* Akt3 (100752454): RAC-gamma serine/threonine-protein kinase [K04456; EC 2.7.11.1]
* Akt2 (100768351): RAC-beta serine/threonine-protein kinase isoform X2 [K04456; EC 2.7.11.1]
* Akt1 (100769460): RAC-alpha serine/threonine-protein kinase isoform X2 [K04456; EC 2.7.11.1]
* Smad2 (100771578): mothers against decapentaplegic homolog 2 isoform X1 [K04500]
* Smad4 (100770737): mothers against decapentaplegic homolog 4 isoform X2 [K04501]
* Bmp4 (100754303): bone morphogenetic protein 4 [K04662]
* Nodal (100762314): nodal homolog [K04666]
* Inhba (100762446): inhibin beta A chain [K04667]
* 100751377: left-right determination factor 1 [K04668]
* 100751951: left-right determination factor 2 isoform X1 [K04668]
* Acvr2a (100774605): activin receptor type-2A [K04670; EC 2.7.11.30]
* Bmpr2 (100764519): bone morphogenetic protein receptor type-2 [K04671; EC 2.7.11.30]
* Bmpr1a (100750332): bone morphogenetic protein receptor type-1A [K04673; EC 2.7.11.30]
* Acvr1 (100758565): activin receptor type-1 [K04675; EC 2.7.11.30]
* 100756412: Unknown LOW QUALITY PROTEIN: mothers against decapentaplegic homolog 1 isoform X2 [K04676]
* Smad1 (100768619): mothers against decapentaplegic homolog 1 isoform X2 [K04676]
* 100774946: Unknown mothers against decapentaplegic homolog 1 isoform X2 [K04676]
* 113830739: Unknown mothers against decapentaplegic homolog 1 isoform X1 [K04676]
* 113830754: Unknown mothers against decapentaplegic homolog 1-like [K04676]
* 113837941: Unknown mothers against decapentaplegic homolog 1-like [K04676]
* 113837974: Unknown LOW QUALITY PROTEIN: mothers against decapentaplegic homolog 1-like [K04676]
* 113838058: Unknown mothers against decapentaplegic homolog 1-like [K04676]
* 113838231: Unknown mothers against decapentaplegic homolog 1-like isoform X3 [K04676]
* 113838323: Unknown LOW QUALITY PROTEIN: mothers against decapentaplegic homolog 1-like [K04676]
* 113838325: Unknown mothers against decapentaplegic homolog 1-like isoform X2 [K04676]
* 113838327: Unknown mothers against decapentaplegic homolog 1-like [K04676]
* 113838332: Unknown LOW QUALITY PROTEIN: mothers against decapentaplegic homolog 1-like [K04676]
* 113838333: Unknown mothers against decapentaplegic homolog 1-like [K04676]
* 113838335: Unknown mothers against decapentaplegic homolog 1-like isoform X1 [K04676]
* 113838575: Unknown LOW QUALITY PROTEIN: mothers against decapentaplegic homolog 1-like [K04676]
* 113838576: Unknown mothers against decapentaplegic homolog 1-like [K04676]
* 113838579: Unknown LOW QUALITY PROTEIN: mothers against decapentaplegic homolog 1-like [K04676]
* 113838585: Unknown LOW QUALITY PROTEIN: mothers against decapentaplegic homolog 1-like [K04676]
* 113838617: Unknown mothers against decapentaplegic homolog 1-like isoform X1 [K04676]
* 113838618: Unknown mothers against decapentaplegic homolog 1-like [K04676]
* 113838655: Unknown mothers against decapentaplegic homolog 1-like [K04676]
* 113838723: Unknown mothers against decapentaplegic homolog 1-like isoform X1 [K04676]
* 113838725: Unknown mothers against decapentaplegic homolog 1-like isoform X3 [K04676]
* 113838760: Unknown LOW QUALITY PROTEIN: mothers against decapentaplegic homolog 1-like [K04676]
* 113838795: Unknown mothers against decapentaplegic homolog 1-like [K04676]
* 113838826: Unknown mothers against decapentaplegic homolog 1-like [K04676]
* 113838851: Unknown LOW QUALITY PROTEIN: mothers against decapentaplegic homolog 1-like [K04676]
* 113838868: Unknown LOW QUALITY PROTEIN: mothers against decapentaplegic homolog 1-like [K04676]
* 113838875: Unknown mothers against decapentaplegic homolog 1-like [K04676]
* 113838915: Unknown LOW QUALITY PROTEIN: mothers against decapentaplegic homolog 1-like [K04676]
* 113838959: Unknown mothers against decapentaplegic homolog 1-like isoform X1 [K04676]
* 113839010: Unknown mothers against decapentaplegic homolog 1-like [K04676]
* 113839037: Unknown mothers against decapentaplegic homolog 1-like [K04676]
* 113839048: Unknown LOW QUALITY PROTEIN: mothers against decapentaplegic homolog 1-like [K04676]
* 113839079: Unknown LOW QUALITY PROTEIN: mothers against decapentaplegic homolog 1-like [K04676]
* 113839093: Unknown mothers against decapentaplegic homolog 1-like isoform X3 [K04676]
* 113839150: Unknown mothers against decapentaplegic homolog 1-like [K04676]
* 118239754: Unknown LOW QUALITY PROTEIN: mothers against decapentaplegic homolog 1-like [K04676]
* 118239765: Unknown LOW QUALITY PROTEIN: mothers against decapentaplegic homolog 1-like [K04676]
* Id1 (100774183): DNA-binding protein inhibitor ID-1 isoform X1 [K04680]
* Stat3 (100755865): signal transducer and activator of transcription 3 isoform X9 [K04692]
* Lifr (100773023): leukemia inhibitory factor receptor isoform X2 [K05058]
* Il6st (100767181): interleukin-6 receptor subunit beta isoform X1 [K05060]
* Igf1r (100768531): insulin-like growth factor 1 receptor isoform X2 [K05087; EC 2.7.10.1]
* Fgfr2 (100763455): fibroblast growth factor receptor 2 isoform X4 [K05093; EC 2.7.10.1]
* Fgfr3 (100764560): fibroblast growth factor receptor 3 isoform X1 [K05094; EC 2.7.10.1]
* Fgfr4 (100765320): fibroblast growth factor receptor 4 [K05095; EC 2.7.10.1]
* Lif (100758301): leukemia inhibitory factor isoform X3 [K05419]
* Igf1 (100751642): insulin-like growth factor I isoform X1 [K05459]
* Kras (100763178): GTPase KRas isoform X4 [K07827]
* 100771078: Unknown GTPase KRas-like isoform X2 [K07827]
* 113837633: Unknown GTPase KRas-like isoform X1 [K07827]
* 113837935: Unknown GTPase KRas-like isoform X2 [K07827]
* 113837956: Unknown GTPase KRas-like [K07827]
* 113837960: Unknown GTPase KRas-like [K07827]
* 113838098: Unknown GTPase KRas-like [K07827]
* 113838146: Unknown GTPase KRas-like isoform X1 [K07827]
* 113838228: Unknown GTPase KRas-like isoform X1 [K07827]
* 113838326: Unknown GTPase KRas-like [K07827]
* 113838417: Unknown GTPase KRas-like isoform X1 [K07827]
* 113838488: Unknown GTPase KRas-like [K07827]
* 113838583: Unknown GTPase KRas-like isoform X1 [K07827]
* 113838653: Unknown GTPase KRas-like isoform X2 [K07827]
* 113838676: Unknown GTPase KRas-like [K07827]
* 113838679: Unknown GTPase KRas-like isoform X1 [K07827]
* 113838692: Unknown GTPase KRas-like [K07827]
* 113838722: Unknown GTPase KRas-like isoform X1 [K07827]
* 113838746: Unknown GTPase KRas-like [K07827]
* 113838796: Unknown GTPase KRas-like isoform X1 [K07827]
* 113838818: Unknown GTPase KRas-like [K07827]
* 113838871: Unknown GTPase KRas-like [K07827]
* 113838872: Unknown GTPase KRas-like [K07827]
* 113838876: Unknown GTPase KRas-like [K07827]
* 113838892: Unknown GTPase KRas-like [K07827]
* 113838898: Unknown GTPase KRas-like [K07827]
* 113838914: Unknown GTPase KRas-like [K07827]
* 113838921: Unknown GTPase KRas-like [K07827]
* 113838942: Unknown GTPase KRas-like isoform X1 [K07827]
* 113838943: Unknown GTPase KRas-like isoform X1 [K07827]
* 113839007: Unknown GTPase HRas-like isoform X1 [K07827]
* 113839011: Unknown GTPase KRas-like [K07827]
* 113839127: Unknown GTPase KRas-like [K07827]
* 118239746: Unknown GTPase KRas-like isoform X1 [K07827]
* 118239767: Unknown GTPase KRas-like isoform X1 [K07827]
* 118239768: Unknown GTPase KRas-like [K07827]
* 118239770: Unknown GTPase KRas-like [K07827]
* 118239801: Unknown GTPase KRas-like [K07827]
* 118239825: Unknown GTPase KRas-like isoform X1 [K07827]
* Nras (100757614): GTPase NRas [K07828]
* Onecut1 (100765766): hepatocyte nuclear factor 6 [K08026]
* Pax6 (100766953): paired box protein Pax-6 isoform X3 [K08031]
* Esrrb (100760486): steroid hormone receptor ERR2 isoform X1 [K08553]
* Tcf3 (100768423): transcription factor E2-alpha isoform X1 [K09063]
* Hand1 (100767952): heart- and neural crest derivatives-expressed protein 1 isoform X2 [K09071]
* Neurog1 (100774074): neurogenin-1 [K09081]
* Rest (100756480): RE1-silencing transcription factor isoform X2 [K09222]
* Hoxb1 (100751249): homeobox protein Hox-B1 [K09301]
* Hoxa1 (100759424): homeobox protein Hox-A1 isoform X1 [K09301]
* 113835212: homeobox protein Hox-D1 [K09301]
* Otx1 (100764947): homeobox protein OTX1 isoform X1 [K09326]
* Hesx1 (100770203): homeobox expressed in ES cells 1 [K09354]
* Pou5f1 (100754998): POU domain, class 5, transcription factor 1 [K09367]
* Isl1 (100774367): insulin gene enhancer protein ISL-1 [K09370]
* Zfhx3 (100759927): zinc finger homeobox protein 3 isoform X3 [K09378]
* Nanog (100774227): homeobox protein NANOG isoform X2 [K10164]
* Tbx3 (100751320): T-box transcription factor TBX3 isoform X1 [K10177]
* Rif1 (100771823): telomere-associated protein RIF1 isoform X7 [K11138]
* Jak1 (100754824): tyrosine-protein kinase JAK1 isoform X1 [K11217; EC 2.7.10.2]
* Jak3 (100773497): tyrosine-protein kinase JAK3 isoform X2 [K11218; EC 2.7.10.2]
* Kat6a (100751361): histone acetyltransferase KAT6A isoform X1 [K11305; EC 2.3.1.48]
* Setdb1 (100765697): histone-lysine N-methyltransferase SETDB1 isoform X2 [K11421; EC 2.1.1.366]
* 100754672: polycomb complex protein BMI-1 isoform X3 [K11459]
* Pcgf2 (100755947): polycomb group RING finger protein 2 [K11460]
* Pcgf6 (100764227): polycomb group RING finger protein 6 isoform X3 [K11470]
* 100770860: LOW QUALITY PROTEIN: polycomb group RING finger protein 6 [K11470]
* Jarid2 (100765016): protein Jumonji isoform X2 [K11478]
* Pcgf1 (100761496): polycomb group RING finger protein 1 isoform X2 [K11487]
* Pcgf3 (100766593): polycomb group RING finger protein 3 [K11488]
* Pcgf5 (100769081): polycomb group RING finger protein 5 isoform X1 [K11489]
* Acvr1b (100764812): activin receptor type-1B isoform X3 [K13567; EC 2.7.11.30]
* Acvr1c (100756930): activin receptor type-1C isoform X1 [K13568; EC 2.7.11.30]
* 100774629: bone morphogenetic protein receptor type-1B isoform X4 [K13578; EC 2.7.11.30]
* Acvr2b (100755103): activin receptor type-2B isoform X5 [K13596; EC 2.7.11.30]
* Smarcad1 (100767543): SWI/SNF-related matrix-associated actin-dependent regulator of chromatin subfamily A containing DEAD/H box 1 isoform X1 [K14439; EC 5.6.2.-]
* Meis1 (100751815): homeobox protein Meis1 isoform X1 [K15613]
* Smad5 (100754116): mothers against decapentaplegic homolog 5 [K16790]
* Smad9 (100766405): mothers against decapentaplegic homolog 9 [K16791]
* Sox2 (100759815): transcription factor SOX-2 isoform X2 [K16796]
* Id2 (100769110): DNA-binding protein inhibitor ID-2 isoform X1 [K17693]
* Id3 (100751577): DNA-binding protein inhibitor ID-3 [K17694]
* 113835065: DNA-binding protein inhibitor ID-4 [K17695]
* Klf4 (100763533): Krueppel-like factor 4 isoform X1 [K17846]
* Myf5 (100773160): myogenic factor 5 [K18484]
* 113837794: zinc finger protein ZIC 3 [K18487]
* Dlx5 (100766793): homeobox protein DLX-5 isoform X1 [K18489]
* Esx1 (103159745): LOW QUALITY PROTEIN: homeobox protein ESX1 isoform X2 [K18491]
* Lhx5 (100768655): LIM/homeobox protein Lhx5 [K18493]
* Fgf2 (100757429): fibroblast growth factor 2 isoform X2 [K18497]
* Dusp9 (100752633): dual specificity protein phosphatase 9 isoform X2 [K18498; EC 3.1.3.16, 3.1.3.48]
* Skil (100765342): ski-like protein isoform X1 [K18499]
* Inhbb (100759312): LOW QUALITY PROTEIN: inhibin beta B chain isoform X2 [K22687]
* Inhbc (100755878): inhibin beta C chain [K22688]
* Inhbe (100756167): inhibin beta E chain [K22689]
* Smad3 (100759220): mothers against decapentaplegic homolog 3 isoform X3 [K23605]
